Coenzyme F420 biosynthesis in Natranaeroarchaeum sulfidigenes

Class: Cofactor biosynthesis. Proteins placed by automatic annotation (unreviewed entries).

Member: 2-phospho-L-lactate guanylyltransferase (EC 2.7.7.68). Genes: cofC (AArcS_2544, A0A897MNI8)
  (2S)-2-phospholactate + GTP + H(+) = (2S)-lactyl-2-diphospho-5'-guanosine + diphosphate [RHEA:63424]
Member: 2-phospho-L-lactate transferase (EC 2.7.8.28). Genes: cofD (AArcS_1459, A0A897MQG5)
  (2S)-lactyl-2-diphospho-5'-guanosine + 7,8-didemethyl-8-hydroxy-5-deazariboflavin = oxidized coenzyme F420-0 + GMP + H(+) [RHEA:63444]
